A KEGG organism pathway
Organism: Conger conger (European conger) (Eukaryotes > Animals > Fishes > other Teleostei)
Derived from the reference map by orthology, which does not show that the pathway is active here.

Reaction sequence 1
1) trans,trans-Farnesyl diphosphate => Presqualene diphosphate. 2 trans,trans-Farnesyl diphosphate <=> Diphosphate + Presqualene diphosphate (R00702, EC 2.5.1.21). Catalysed by farnesyl-diphosphate farnesyltransferase: fdft1 (133129814).
2) Presqualene diphosphate => Squalene. Presqualene diphosphate + NADPH + H+ <=> Diphosphate + Squalene + NADP+ (R02872, EC 2.5.1.21). Catalysed by farnesyl-diphosphate farnesyltransferase: fdft1.
3) Squalene => (S)-2,3-Epoxysqualene. Squalene + Oxygen + [Reduced NADPH---hemoprotein reductase] <=> (S)-2,3-Epoxysqualene + [Oxidized NADPH---hemoprotein reductase] + H2O (R02874, EC 1.14.14.17). Catalysed by squalene monooxygenase: sqlea (133119657).
4) (S)-2,3-Epoxysqualene <=> Lanosterol (R03199, EC 5.4.99.7). Catalysed by lanosterol synthase: lss (133124480).
5) Lanosterol => 4,4-Dimethyl-5alpha-cholesta-8,14,24-trien-3beta-ol. Lanosterol + 3 [Reduced NADPH---hemoprotein reductase] + 3 Oxygen <=> 4,4-Dimethyl-5alpha-cholesta-8,14,24-trien-3beta-ol + Formate + 3 [Oxidized NADPH---hemoprotein reductase] + 4 H2O (R05640, EC 1.14.14.154). Catalysed by sterol 14alpha-demethylase: cyp51a1 (133108059).
6) 4,4-Dimethyl-5alpha-cholesta-8,14,24-trien-3beta-ol => 14-Demethyllanosterol. 14-Demethyllanosterol + NADP+ <=> 4,4-Dimethyl-5alpha-cholesta-8,14,24-trien-3beta-ol + NADPH + H+ (R05639, EC 1.3.1.70). Catalysed by Delta14-sterol reductase: tm7sf2 (133133092); Delta14-sterol reductase (lamin-B receptor): 133114254, lbr (133128621).
7) 14-Demethyllanosterol => 4alpha-Methylzymosterol-4-carboxylate. 14-Demethyllanosterol + 6 Ferrocytochrome b5 + 3 Oxygen + 6 H+ <=> 4alpha-Methylzymosterol-4-carboxylate + 6 Ferricytochrome b5 + 4 H2O (R07509, EC 1.14.18.9). Catalysed by methylsterol monooxygenase: msmo1 (133130969), 133131649.
8) 4alpha-Methylzymosterol-4-carboxylate => 3-Keto-4-methylzymosterol. 4alpha-Methylzymosterol-4-carboxylate + NADP+ <=> 3-Keto-4-methylzymosterol + NADPH + H+ + CO2 (R07494, EC 1.1.1.170). Catalysed by sterol-4alpha-carboxylate 3-dehydrogenase (decarboxylating): nsdhl (133133716).
9) 3-Keto-4-methylzymosterol => 4alpha-Methylzymosterol. 3-Keto-4-methylzymosterol + NADPH + H+ <=> 4alpha-Methylzymosterol + NADP+ (R07495, EC 1.1.1.270). Catalysed by 17beta-estradiol 17-dehydrogenase / 3beta-hydroxysteroid 3-dehydrogenase: hsd17b7 (133128342).
10) 4alpha-Methylzymosterol => 4alpha-Carboxy-5alpha-cholesta-8,24-dien-3beta-ol. 4alpha-Methylzymosterol + 6 Ferrocytochrome b5 + 3 Oxygen + 6 H+ <=> 4alpha-Carboxy-5alpha-cholesta-8,24-dien-3beta-ol + 6 Ferricytochrome b5 + 4 H2O (R12403, EC 1.14.18.9). Catalysed by methylsterol monooxygenase: msmo1, 133131649.
11) 4alpha-Carboxy-5alpha-cholesta-8,24-dien-3beta-ol => Zymosterone. 4alpha-Carboxy-5alpha-cholesta-8,24-dien-3beta-ol + NADP+ <=> Zymosterone + NADPH + H+ + CO2 (R12404, EC 1.1.1.170). Catalysed by sterol-4alpha-carboxylate 3-dehydrogenase (decarboxylating): nsdhl.
12) Zymosterone => Zymosterol. Zymosterone + NADPH + H+ <=> Zymosterol + NADP+ (R12405, EC 1.1.1.270). Catalysed by 17beta-estradiol 17-dehydrogenase / 3beta-hydroxysteroid 3-dehydrogenase: hsd17b7.
13) Zymosterol <=> 5alpha-Cholest-8-en-3beta-ol. Zymosterol + NADPH + H+ <=> 5alpha-Cholest-8-en-3beta-ol + NADP+ (R07498, EC 1.3.1.72). Catalysed by Delta24-sterol reductase: dhcr24 (133126292).
14) 5alpha-Cholest-8-en-3beta-ol => Lathosterol. Lathosterol <=> 5alpha-Cholest-8-en-3beta-ol (R03353, EC 5.3.3.5). Catalysed by cholestenol Delta-isomerase: ebp (133110525).
15) Lathosterol => 7-Dehydrocholesterol. Lathosterol + 2 Ferrocytochrome b5 + Oxygen + 2 H+ <=> 7-Dehydrocholesterol + 2 Ferricytochrome b5 + 2 H2O (R07215, EC 1.14.19.20). Catalysed by Delta7-sterol 5-desaturase: 133132171, sc5d (133132701).
16) 7-Dehydrocholesterol => Cholesterol. Cholesterol + NAD+ <=> 7-Dehydrocholesterol + NADH + H+ (R01451, EC 1.3.1.21). Catalysed by 7-dehydrocholesterol reductase: dhcr7 (133130637). Alternatively: Cholesterol + NADP+ <=> 7-Dehydrocholesterol + NADPH + H+ (R01456, EC 1.3.1.21). Catalysed by 7-dehydrocholesterol reductase: dhcr7.

Reaction sequence 2
1) 7-Dehydrocholesterol => Vitamin D3. 7-Dehydrocholesterol + hn <=> Vitamin D3 (R03311). Non-enzymatic.
2) Vitamin D3 => Calcidiol. Calcidiol + [Oxidized NADPH---hemoprotein reductase] + H2O <=> Vitamin D3 + [Reduced NADPH---hemoprotein reductase] + Oxygen (R03611, EC 1.14.14.24). Catalysed by vitamin D 25-hydroxylase: cyp2r1 (133130581).
3) Calcidiol => Calcitriol. Calcidiol + 2 Reduced adrenal ferredoxin + 2 H+ + Oxygen <=> Calcitriol + Oxidized adrenal ferredoxin + H2O (R03610, EC 1.14.15.18). Catalysed by calcidiol 1-monooxygenase (25-hydroxyvitamin D3 1alpha-hydroxylase): cyp27b1 (133109991).

Further reactions
Obtusifoliol => 4alpha-Methyl-5alpha-ergosta-8,14,24(28)-trien-3beta-ol. Obtusifoliol + 3 [Reduced NADPH---hemoprotein reductase] + 3 Oxygen <=> 4alpha-Methyl-5alpha-ergosta-8,14,24(28)-trien-3beta-ol + Formate + 3 [Oxidized NADPH---hemoprotein reductase] + 4 H2O (R05731, EC 1.14.14.154). Catalysed by sterol 14alpha-demethylase: cyp51a1.
4alpha-Methyl-5alpha-ergosta-8,14,24(28)-trien-3beta-ol => 4alpha-Methylfecosterol. 4alpha-Methyl-5alpha-ergosta-8,14,24(28)-trien-3beta-ol + NADPH + H+ <=> 4alpha-Methylfecosterol + NADP+ (R07483, EC 1.3.1.70). Catalysed by Delta14-sterol reductase: tm7sf2.
4alpha-Methylfecosterol <=> 24-Methylenelophenol (R07484, EC 5.3.3.5). Catalysed by cholestenol Delta-isomerase: ebp.
Delta7-Avenasterol => 5-Dehydroavenasterol. Delta7-Avenasterol + 2 Ferrocytochrome b5 + Oxygen + 2 H+ <=> 5-Dehydroavenasterol + 2 Ferricytochrome b5 + 2 H2O (R07486, EC 1.14.19.20). Catalysed by Delta7-sterol 5-desaturase: 133132171, sc5d.
5-Dehydroavenasterol <=> Isofucosterol (R07487, EC 1.3.1.21). Catalysed by 7-dehydrocholesterol reductase: dhcr7.
Isofucosterol => beta-Sitosterol. Isofucosterol + NADPH + H+ <=> beta-Sitosterol + NADP+ (R07488, EC 1.3.1.-). Catalysed by Delta24-sterol reductase: dhcr24.
Episterol => 5-Dehydroepisterol. Episterol + 2 Ferrocytochrome b5 + Oxygen + 2 H+ <=> 5-Dehydroepisterol + 2 Ferricytochrome b5 + 2 H2O (R07491, EC 1.14.19.20). Catalysed by Delta7-sterol 5-desaturase: 133132171, sc5d.
5-Dehydroepisterol <=> 24-Methylenecholesterol (R07492, EC 1.3.1.21). Catalysed by 7-dehydrocholesterol reductase: dhcr7.
24-Methylenecholesterol => Campesterol. 24-Methylenecholesterol + NADPH + H+ <=> Campesterol + NADP+ (R07493, EC 1.3.1.-). Catalysed by Delta24-sterol reductase: dhcr24.
Episterol => 5,7,24(28)-Ergostatrienol. Episterol + 2 Ferrocytochrome b5 + Oxygen + 2 H+ <=> 5,7,24(28)-Ergostatrienol + 2 Ferricytochrome b5 + 2 H2O (R07505). Catalysed by Delta7-sterol 5-desaturase: 133132171, sc5d.
24-Methylenecholesterol => 24-epi-Campesterol. 24-Methylenecholesterol + NADPH + H+ <=> 24-epi-Campesterol + NADP+ (R11096, EC 1.3.1.-). Catalysed by Delta24-sterol reductase: dhcr24.
Lanosterol <=> 24,25-Dihydrolanosterol. Lanosterol + NADPH + H+ <=> 24,25-Dihydrolanosterol + NADP+ (R03689, EC 1.3.1.72). Catalysed by Delta24-sterol reductase: dhcr24.
Lanosterol => 4,4-Dimethyl-5alpha-cholesta-8,14,24-trien-3beta-ol. Lanosterol + 6 Reduced ferredoxin + 6 H+ + 3 Oxygen <=> 4,4-Dimethyl-5alpha-cholesta-8,14,24-trien-3beta-ol + Formate + 6 Oxidized ferredoxin + 4 H2O (R12323, EC 1.14.15.36). Catalysed by sterol 14alpha-demethylase: cyp51a1.
14-Demethyllanosterol <=> 4,4-Dimethyl-5alpha-cholesta-8-en-3beta-ol. 14-Demethyllanosterol + NADPH + H+ <=> 4,4-Dimethyl-5alpha-cholesta-8-en-3beta-ol + NADP+ (R07499, EC 1.3.1.72). Catalysed by Delta24-sterol reductase: dhcr24.
Zymosterol <=> 5alpha-Cholesta-7,24-dien-3beta-ol (R04804, EC 5.3.3.5). Catalysed by cholestenol Delta-isomerase: ebp.
7-Dehydrodesmosterol <=> 7-Dehydrocholesterol. 7-Dehydrodesmosterol + NADPH + H+ <=> 7-Dehydrocholesterol + NADP+ (R07507, EC 1.3.1.72). Catalysed by Delta24-sterol reductase: dhcr24.
Lathosterol <=> 5alpha-Cholesta-7,24-dien-3beta-ol. Lathosterol + NADP+ <=> 5alpha-Cholesta-7,24-dien-3beta-ol + NADPH + H+ (R05703, EC 1.3.1.72). Catalysed by Delta24-sterol reductase: dhcr24.
Cholesterol <=> Desmosterol. Cholesterol + NADP+ <=> Desmosterol + H+ + NADPH (R01457, EC 1.3.1.72). Catalysed by Delta24-sterol reductase: dhcr24.
Cholesterol <=> Cholesterol ester. Acyl-CoA + Cholesterol <=> CoA + Cholesterol ester (R01461, EC 2.3.1.26). Catalysed by sterol O-acyltransferase: soat2 (133109500), soat1 (133127741).
Cholesterol ester => Cholesterol. Cholesterol ester + H2O <=> Cholesterol + Fatty acid (R01462, EC 3.1.1.13). Catalysed by lysosomal acid lipase/cholesteryl ester hydrolase: lipf (133117942); bile salt-stimulated lipase: 133140858, cel.2 (133141494).
Calcidiol => Secalciferol. Calcidiol + 2 Reduced adrenal ferredoxin + 2 H+ + Oxygen <=> Secalciferol + 2 Oxidized adrenal ferredoxin + H2O (R09516, EC 1.14.15.16). Catalysed by vitamin D3 24-hydroxylase: cyp24a1 (133110611).
Calcitriol => Calcitetrol. Calcitriol + 2 Reduced adrenal ferredoxin + 2 H+ + Oxygen <=> Calcitetrol + 2 Oxidized adrenal ferredoxin + H2O (R09515, EC 1.14.15.16). Catalysed by vitamin D3 24-hydroxylase: cyp24a1.

The pathway described above: Steroid biosynthesis - Conger conger (European conger)
KEGG pathway ccog00100
Class: Metabolism > Lipid metabolism

Modules complete in this genome
Cholecalciferol biosynthesis (M00103)
Cholesterol biosynthesis, FPP => cholesterol (M00101)
